Pathway: Lysosome - Natator depressus (flatback sea turtle)
KEGG pathway nds04142
Organism: Natator depressus (flatback sea turtle) (Eukaryotes > Animals > Reptiles > Testudines)
Derived from the reference map by orthology, which does not show that the pathway is active here.
Only part of this genome's gene assignments is listed here.
Class: Cellular Processes > Transport and catabolism

Lysosomes are membrane-delimited organelles in animal cells serving as the cell's main digestive compartment to which all sorts of macromolecules are delivered for degradation. They contain more than 40 hydrolases in an acidic environment (pH of about 5). After synthesis in the ER, lysosomal enzymes are decorated with mannose-6-phosphate residues, which are recognized by mannose-6-phosphate receptors in the trans-Golgi network. They are packaged into clathrin-coated vesicles and are transported to late endosomes. Substances for digestion are acquired by the lysosomes via a series of processes including endocytosis, phagocytosis, and autophagy.

Genes
- PIKFYVE (141996170): 1-phosphatidylinositol-3-phosphate 5-kinase [K00921; EC 2.7.1.150]
- PPT1 (141974429): palmitoyl-protein thioesterase [K01074; EC 3.1.2.22]
- PPT2 (141998197): palmitoyl-protein thioesterase [K01074; EC 3.1.2.22]
- NAGPA (141994950): N-acetylglucosamine-1-phosphodiester alpha-N-acetylglucosaminidase [K01125; EC 3.1.4.45]
- GALNS (141996684): N-acetylgalactosamine-6-sulfatase [K01132; EC 3.1.6.4]
- ARSA (141980992): arylsulfatase A [K01134; EC 3.1.6.8]
- ARSB (141987386): arylsulfatase B [K01135; EC 3.1.6.12]
- IDS (141993204): iduronate 2-sulfatase [K01136; EC 3.1.6.13]
- 141978182: N-acetylglucosamine-6-sulfatase [K01137; EC 3.1.6.14]
- GNS (141980666): N-acetylglucosamine-6-sulfatase [K01137; EC 3.1.6.14]
- DNASE2 (141974955): deoxyribonuclease II [K01158; EC 3.1.22.1]
- DNASE2B (141992913): deoxyribonuclease II [K01158; EC 3.1.22.1]
- NEU1 (141998102): sialidase-1 [K01186; EC 3.2.1.18]
- GLA (141994211): alpha-galactosidase [K01189; EC 3.2.1.22]
- MANBA (141986309): beta-mannosidase [K01192; EC 3.2.1.25]
- GUSB (142000364): beta-glucuronidase [K01195; EC 3.2.1.31]
- 141987130: hyaluronidase PH-20-like [K01197; EC 3.2.1.35]
- HYAL2 (141990757): hyaluronidase-2 [K01197; EC 3.2.1.35]
- HYAL1 (141990758): hyaluronidase-1 [K01197; EC 3.2.1.35]
- GBA1 (141977334): glucosylceramidase [K01201; EC 3.2.1.45]
- 141977335: glucosylceramidase [K01201; EC 3.2.1.45]
- GALC (141989415): galactosylceramidase [K01202; EC 3.2.1.46]
- NAGLU (141978480): alpha-N-acetylglucosaminidase [K01205; EC 3.2.1.50]
- FUCA1 (141974707): alpha-L-fucosidase [K01206; EC 3.2.1.51]
- FUCA2 (141984952): alpha-L-fucosidase [K01206; EC 3.2.1.51]
- IDUA (141987819): L-iduronidase [K01217; EC 3.2.1.76]
- CTSC (141989552): cathepsin C [K01275; EC 3.4.14.1]
- TPP1 (141987965): tripeptidyl-peptidase I [K01279; EC 3.4.14.9]
- CTSB (141984397): cathepsin B [K01363; EC 3.4.22.1]
- 141977741: cathepsin L [K01365; EC 3.4.22.15]
- CTSL (141987637): cathepsin L [K01365; EC 3.4.22.15]
- CTSH (141995444): cathepsin H [K01366; EC 3.4.22.16]
- LGMN (141989449): legumain [K01369; EC 3.4.22.34]
- 141977027: cathepsin K [K01371; EC 3.4.22.38]
- CTSK (141977171): cathepsin K [K01371; EC 3.4.22.38]
- CTSF (141990540): cathepsin F [K01373; EC 3.4.22.41]
- NAPSA (141976447): cathepsin D [K01379; EC 3.4.23.5]
- CTSD (141988829): cathepsin D [K01379; EC 3.4.23.5]
- CTSE (141975499): cathepsin E [K01382; EC 3.4.23.34]
- AGA (141985889): N4-(beta-N-acetylglucosaminyl)-L-asparaginase [K01444; EC 3.5.1.26]
- SGSH (141999044): N-sulfoglucosamine sulfohydrolase [K01565; EC 3.10.1.1]
- ATP6V1H (141981419): V-type H+-transporting ATPase subunit H [K02144]
- 141977268: V-type H+-transporting ATPase subunit A [K02145; EC 7.1.2.2]
- ATP6V1A (142000652): V-type H+-transporting ATPase subunit A [K02145; EC 7.1.2.2]
- ATP6V0D2 (141981335): V-type H+-transporting ATPase subunit d [K02146]
- ATP6V0D1 (141996440): V-type H+-transporting ATPase subunit d [K02146]
- ATP6V1B2 (141978114): V-type H+-transporting ATPase subunit B [K02147]
- ATP6V1B1 (141986028): V-type H+-transporting ATPase subunit B [K02147]
- ATP6V1C1 (141982173): V-type H+-transporting ATPase subunit C [K02148]
- ATP6V1C2 (141984588): V-type H+-transporting ATPase subunit C [K02148]
- ATP6V1D (141989133): V-type H+-transporting ATPase subunit D [K02149]
- ATP6V1E1 (141977302): V-type H+-transporting ATPase subunit E [K02150]
- ATP6V1F (141987599): V-type H+-transporting ATPase subunit F [K02151]
- ATP6V1G3 (141992291): V-type H+-transporting ATPase subunit G [K02152]
- ATP6V1G2 (141998203): V-type H+-transporting ATPase subunit G [K02152]
- ATP6V1G1 (142000097): V-type H+-transporting ATPase subunit G [K02152]
- ATP6V0E2 (141991263): V-type H+-transporting ATPase subunit e [K02153]
- ATP6V0E1 (141992024): V-type H+-transporting ATPase subunit e [K02153]
- ATP6V0A4 (141978309): V-type H+-transporting ATPase subunit a [K02154]
- ATP6V0A1 (141978407): V-type H+-transporting ATPase subunit a [K02154]
- TCIRG1 (141988652): V-type H+-transporting ATPase subunit a [K02154]
- 141999540: V-type H+-transporting ATPase subunit a [K02154]
- ATP6V0C (141995031): V-type H+-transporting ATPase 16kDa proteolipid subunit [K02155]
- ATP6V0B (141993000): V-type H+-transporting ATPase 21kDa proteolipid subunit [K03661]
- ATP6AP1 (141976911): V-type H+-transporting ATPase S1 subunit [K03662]
- 141980761: V-type H+-transporting ATPase S1 subunit [K03662]
- LAMTOR3 (141985789): ragulator complex protein LAMTOR3 [K04370]
- CLTB (141991833): clathrin light chain B [K04645]
- 141999497: clathrin heavy chain [K04646]
- CLTC (142000436): clathrin heavy chain [K04646]
- 141975188: mucolipin 1 [K04992]
- MCOLN1 (141975263): mucolipin 1 [K04992]
- CLCN7 (141994989): chloride channel 7 [K05016]
- TLR3 (141986612): toll-like receptor 3 [K05401]
- 141983110: toll-like receptor 7 [K05404]
- PLA2G15 (141996505): lysophospholipase III [K06129; EC 3.1.1.5]
- CD63 (141974868): CD63 antigen [K06497]
- 141995541: CD63 antigen [K06497]
- CD68 (141978736): lysosomal-associated membrane protein 1/2 [K06528]
- LAMP2 (141993173): lysosomal-associated membrane protein 1/2 [K06528]
- LAMP1 (141994029): lysosomal-associated membrane protein 1/2 [K06528]
- CD164 (141984813): CD164 antigen [K06546]
- IGF2R (141985028): insulin-like growth factor 2 receptor [K06564]
- MTOR (141974392): serine/threonine-protein kinase mTOR [K07203; EC 2.7.11.1]
- RPTOR (141997966): regulatory associated protein of mTOR [K07204]
- RAB7A (141990463): Ras-related protein Rab-7A [K07897; EC 3.6.5.2]
- ARL8A (141975475): ADP-ribosylation factor-like protein 8 [K07955]
- 141987137: ADP-ribosylation factor-like protein 8 [K07955]
- ARL8B (141991387): ADP-ribosylation factor-like protein 8 [K07955]
- SLC2A6 (141999802): MFS transporter, SP family, solute carrier family 2 (facilitated glucose transporter), member 6 [K08144]
- GNPTAB (141978436): UDP-N-acetylglucosamine-lysosomal-enzyme [K08239; EC 2.7.8.17]
- MLST8 (141994712): target of rapamycin complex subunit LST8 [K08266]
- BLOC1S4 (141982558): biogenesis of lysosome-related organelles complex 1 subunit 4 [K08366]
- STX17 (141981576): syntaxin 17 [K08491]
- SNAP29 (141999595): synaptosomal-associated protein 29 [K08509]
- VAMP8 (141978203): vesicle-associated membrane protein 8 [K08512]
- VAMP7 (141994155): vesicle-associated membrane protein 7 [K08515]
- CTSZ (141997403): cathepsin X [K08568; EC 3.4.18.1]
- CTSW (141990528): cathepsin W [K08569; EC 3.4.22.-]
- TFE3 (141976358): transcription factor E3 [K09105]
- MITF (141990382): microphthalmia-associated transcription factor [K09455]
- GNPTG (141994671): N-acetylglucosamine-1-phosphate transferase, gamma subunit [K10087]
- HGSNAT (141986150): heparan-alpha-glucosaminide N-acetyltransferase [K10532; EC 2.3.1.78]
- TELO2 (141995041): telomere length regulation protein [K11137]
- AP2A1 (141976671): AP-2 complex subunit alpha [K11824]
- AP2A2 (141988814): AP-2 complex subunit alpha [K11824]
- AP2B1 (142000289): AP-2 complex subunit beta-1 [K11825]
- AP2M1 (141993785): AP-2 complex subunit mu-1 [K11826]
- AP2S1 (141976892): AP-2 complex subunit sigma-1 [K11827]
- SLC17A5 (141984693): MFS transporter, ACS family, solute carrier family 17 (sodium-dependent inorganic phosphate cotransporter), member 5 [K12301]
- ENTPD4 (141978288): ectonucleoside triphosphate diphosphohydrolase 4 [K12305; EC 3.6.1.6]
- GLB1 (141982913): beta-galactosidase [K12309; EC 3.2.1.23]
- CTBS (141992399): di-N-acetylchitobiase [K12310; EC 3.2.1.-]
- MAN2B1 (141975209): lysosomal alpha-mannosidase [K12311; EC 3.2.1.24]
- 141994819: lysosomal alpha-glucosidase [K12316; EC 3.2.1.20]
- GAA (141999043): lysosomal alpha-glucosidase [K12316; EC 3.2.1.20]
- SLC11A1 (141995527): natural resistance-associated macrophage protein 1 [K12347]
- ASAH1 (141986620): acid ceramidase [K12348; EC 3.5.1.23]
- SMPD1 (141999299): sphingomyelin phosphodiesterase [K12350; EC 3.1.4.12]
- CLN6 (141995421): ceroid-lipofuscinosis neuronal protein 6 [K12359]
- GM2A (141991878): ganglioside GM2 activator [K12383]
- SCARB2 (141986193): lysosome membrane protein 2 [K12384]
- CTNS (142000409): cystinosin [K12386]
- LAPTM5 (141974512): lysosomal-associated transmembrane protein [K12387]
- LAPTM4B (141982203): lysosomal-associated transmembrane protein [K12387]
- LAPTM4A (141984463): lysosomal-associated transmembrane protein [K12387]
- SORT1 (141975470): sortilin [K12388]
- CLN5 (141982294): ceroid-lipofuscinosis neuronal protein 5 [K12390]
- AP1G1 (141996738): AP-1 complex subunit gamma-1 [K12391]
- AP1G2 (141997557): AP-1 complex subunit gamma-1 [K12391]
- AP1B1 (141999548): AP-1 complex subunit beta-1 [K12392]
- AP1M2 (141975226): AP-1 complex subunit mu [K12393]
- AP1M1 (141978000): AP-1 complex subunit mu [K12393]
- AP1S1 (141978742): AP-1 complex subunit sigma 1/2 [K12394]
- AP1S2 (141995880): AP-1 complex subunit sigma 1/2 [K12394]
- AP1S3 (141994003): AP-1 complex subunit sigma-3 [K12395]
- AP3D1 (141977833): AP-3 complex subunit delta [K12396]
- AP3B1 (141987389): AP-3 complex subunit beta [K12397]
- AP3B2 (141995090): AP-3 complex subunit beta [K12397]
- AP3S1 (141987556): AP-3 complex subunit sigma [K12399]
- AP4E1 (141995269): AP-4 complex subunit epsilon-1 [K12400]
- AP4B1 (141975462): AP-4 complex subunit beta-1 [K12401]
- AP4M1 (141978857): AP-4 complex subunit mu-1 [K12402]
- AP4S1 (141989317): AP-4 complex subunit sigma-1 [K12403]
- GGA1 (141979380): ADP-ribosylation factor-binding protein GGA [K12404]
- GGA2 (141994691): ADP-ribosylation factor-binding protein GGA [K12404]
- GGA3 (141998216): ADP-ribosylation factor-binding protein GGA [K12404]
- CTSA (141997836): cathepsin A (carboxypeptidase C) [K13289; EC 3.4.16.5]
- NPC2 (141989366): Niemann-Pick C2 protein [K13443]
- TPCN2 (141989010): two pore calcium channel protein 2 [K14077]
- SLC36A4 (141989660): solute carrier family 36 (proton-coupled amino acid transporter) [K14209]
- 141991885: solute carrier family 36 (proton-coupled amino acid transporter) [K14209]
- ACP5 (141974804): tartrate-resistant acid phosphatase type 5 [K14379; EC 3.1.3.2]
- SLC15A3 (141989933): solute carrier family 15 (peptide/histidine transporter), member 3/4 [K14638]
- SLC15A4 (141999307): solute carrier family 15 (peptide/histidine transporter), member 3/4 [K14638]
- SLC38A9 (141988113): solute carrier family 38 (sodium-coupled neutral amino acid transporter), member 9 [K14995]
- SLC29A1 (141985185): solute carrier family 29 (equilibrative nucleoside transporter), member 1/2/3 [K15014]
- SLC29A3 (141990984): solute carrier family 29 (equilibrative nucleoside transporter), member 1/2/3 [K15014]
- SLC29A2 (141991420): solute carrier family 29 (equilibrative nucleoside transporter), member 1/2/3 [K15014]
- AKT1S1 (141976596): proline-rich AKT1 substrate 1 [K16184]
- 141993533: Ras-related GTP-binding protein A/B [K16185]
- RRAGC (141974491): Ras-related GTP-binding protein C/D [K16186]
- RRAGD (141983902): Ras-related GTP-binding protein C/D [K16186]
- BLOC1S2 (141991556): biogenesis of lysosome-related organelles complex 1 subunit 2 [K16750]
- TPCN1 (141999213): two pore calcium channel protein 1 [K16896]
- VPS26B (141975905): vacuolar protein sorting-associated protein 26A/B [K18466]
- VPS26A (141990967): vacuolar protein sorting-associated protein 26A/B [K18466]
- 141999176: vacuolar protein sorting-associated protein 29 [K18467]
- VPS29 (141999492): vacuolar protein sorting-associated protein 29 [K18467]
- VPS35 (141996558): vacuolar protein sorting-associated protein 35 [K18468]
- AP5B1 (141991432): AP-5 complex subunit beta-1 [K19022]
- AP5Z1 (141994799): AP-5 complex subunit zeta-1 [K19025]
- SPG11 (141995439): spatacsin [K19026]
- ZFYVE26 (141989134): zinc finger FYVE domain-containing protein 26 [K19027]
- LITAF (141994413): lipopolysaccharide-induced tumor necrosis factor-alpha factor [K19363]
- VPS13A (141987661): vacuolar protein sorting-associated protein 13A/C [K19525]
- VPS13C (141995189): vacuolar protein sorting-associated protein 13A/C [K19525]
- SNAPIN (141977126): SNARE-associated protein Snapin [K20002]
- OSBPL1A (141982426): oxysterol-binding protein-related protein 1/2 [K20174]
- OSBPL2 (141997338): oxysterol-binding protein-related protein 1/2 [K20174]
- HMBS (141975911): vacuolar protein sorting-associated protein 11 [K20179]
- VPS11 (141976125): vacuolar protein sorting-associated protein 11 [K20179]
- VPS16 (141986924): vacuolar protein sorting-associated protein 16 [K20180]
- VPS18 (141989243): vacuolar protein sorting-associated protein 18 [K20181]
- VPS33A (141999627): vacuolar protein sorting-associated protein 33A [K20182]
- VPS39 (141989218): Vam6/Vps39-like protein vacuolar protein sorting-associated protein 39 [K20183]
- VPS41 (141982864): vacuolar protein sorting-associated protein 41 [K20184]
- BLOC1S6 (141994547): biogenesis of lysosome-related organelles complex 1 subunit 6 [K20188]
- DTNBP1 (141982602): dysbindin [K20189]
- LAMTOR1 (141988569): ragulator complex protein LAMTOR1 [K20397]
- LAMTOR2 (141977065): ragulator complex protein LAMTOR2 [K20398]
- LAMTOR4 (141978822): ragulator complex protein LAMTOR4 [K20399]
- DEPTOR (141982134): DEP domain-containing mTOR-interacting protein [K20402]
- 141997259: DEP domain-containing mTOR-interacting protein [K20402]
- TTI1 (141997327): TELO2-interacting protein 1 [K20403]
- OSBPL7 (141978691): oxysterol-binding protein-related protein 3/6/7 [K20463]
- OSBPL3 (141983064): oxysterol-binding protein-related protein 3/6/7 [K20463]
- OSBPL6 (141996022): oxysterol-binding protein-related protein 3/6/7 [K20463]
- OSBPL5 (141988849): oxysterol-binding protein-related protein 5 [K20464]
- KXD1 (141977681): KxDL motif-containing protein 1 [K20818]
- 141984752: BLOC-1 related complex subunit 6 [K20820]
- BORCS6 (141988586): BLOC-1 related complex subunit 6 [K20820]
- BORCS7 (141991204): BLOC-1 related complex subunit 7 [K20821]
- FIG4 (141984820): phosphatidylinositol 3,5-bisphosphate 5-phosphatase [K22913; EC 3.1.3.-]
- PLEKHM1 (141978381): pleckstrin homology domain-containing family M member 1 [K23282]
- OSTM1 (141984806): osteopetrosis-associated transmembrane protein 1 (chloride channel 7 beta subunit) [K23863]
- DMXL1 (141987563): rabconnectin-3a [K24155]
- DMXL2 (141995271): rabconnectin-3a [K24155]
- WDR7 (141987229): rabconnectin-3b [K24738]
- NCOA7 (141984887): nuclear receptor coactivator 7 [K25442]
- GPR155 (141995992): lysosomal cholesterol signaling protein [K28455]
